Brast03G309200 targets
Brachypodium stacei, PlantRegMap

Method: promoter scan with the factor's binding motif, no further support

Genes with the motif in their promoter (402):
Brast04G144100 Brast07G098800 Brast08G205600 Brast05G068800 Brast09G068000 Brast05G285800 Brast07G154200 Brast04G198300 Brast04G190600 Brast02G238800 Brast07G099700 Brast04G032300 Brast01G183100 Brast07G221900 Brast04G338200 Brast10G065400 Brast10G018200 Brast02G209600 Brast10G025700 Brast09G059600 Brast10G187800 Brast02G381800 Brast06G179400 Brast10G066200 Brast07G017800
Brast05G295800 Brast04G221300 Brast07G059000 Brast08G217000 Brast02G210800 Brast10G061500 Brast07G061200 Brast10G067700 Brast03G234900 Brast02G104600 Brast05G152200 Brast09G174500 Brast05G114200 Brast04G263800 Brast05G138900 Brast04G074700 Brast10G116100 Brast02G246900 Brast06G225900 Brast04G028700 Brast01G062700 Brast03G153900 Brast03G308700 Brast09G201000 Brast04G142300
Brast04G215100 Brast04G296200 Brast08G117500 Brast01G360500 Brast10G058200 Brast03G205700 Brast10G105300 Brast05G153200 Brast09G209300 Brast01G408100 Brast06G209400 Brast07G205800 Brast04G054200 Brast07G140900 Brast06G041600 Brast04G191700 Brast05G126700 Brast01G058000 Brast10G180800 Brast10G137700 Brast02G113600 Brast09G165100 Brast05G192600 Brast03G155600 Brast03G193800
Brast04G108700 Brast02G042700 Brast03G272300 Brast02G097700 Brast05G297300 Brast08G001600 Brast05G001600 Brast05G012100 Brast01G203800 Brast02G172700 Brast09G044700 Brast02G291800 Brast08G068900 Brast01G390800 Brast08G093900 Brast09G136400 Brast09G074800 Brast07G156600 Brast06G215300 Brast09G233000 Brast02G320500 Brast09G090500 Brast01G127600 Brast02G206700 Brast09G080800
Brast01G017700 Brast06G210000 Brast02G370500 Brast05G132700 Brast02G181200 Brast03G104100 Brast03G292000 Brast04G035700 Brast01G337900 Brast02G300100 Brast05G024100 Brast03G248600 Brast04G094100 Brast02G107600 Brast03G114800 Brast01G388300 Brast10G146800 Brast01G207100 Brast04G211800 Brast05G118600 Brast02G024800 Brast04G284200 Brast02G120800 Brast09G042200 Brast06G218900
Brast06G008900 Brast07G117300 Brast02G382300 Brast04G235600 Brast10G125300 Brast02G221000 Brast02G083500 Brast09G021300 Brast06G044700 Brast09G174000 Brast09G218900 Brast02G376300 Brast04G074500 Brast03G195400 Brast06G080500 Brast10G102100 Brast01G321400 Brast09G176800 Brast04G298200 Brast01G212100 Brast01G347400 Brast03G301200 Brast08G024000 Brast02G215800 Brast08G171600
Brast01G414100 Brast09G187300 Brast04G009100 Brast07G126200 Brast01G162000 Brast06G064700 Brast02G323900 Brast09G257700 Brast03G221800 Brast02G212600 Brast08G117100 Brast09G228800 Brast07G071900 Brast03G129800 Brast07G056400 Brast04G192200 Brast04G142400 Brast03G074700 Brast08G223100 Brast06G131100 Brast02G277500 Brast05G162400 Brast03G157000 Brast02G095000 Brast08G001900
Brast09G198200 Brast10G096800 Brast07G195800 Brast10G111800 Brast03G265300 Brast02G243100 Brast06G204300 Brast01G156500 Brast07G177400 Brast03G220500 Brast07G199200 Brast03G047800 Brast02G060100 Brast10G014300 Brast04G066900 Brast01G162800 Brast10G035800 Brast02G273600 Brast01G118600 Brast02G220200 Brast09G009000 Brast07G225800 Brast03G239000 Brast03G257400 Brast01G039900
Brast04G338300 Brast07G060200 Brast01G021100 Brast03G038400 Brast05G265400 Brast02G115600 Brast07G101200 Brast03G100300 Brast05G219900 Brast01G053900 Brast03G261300 Brast03G080800 Brast04G177000 Brast09G022400 Brast09G008600 Brast02G229500 Brast01G124700 Brast09G194400 Brast09G259400 Brast06G145700 Brast07G214200 Brast01G151300 Brast02G231700 Brast02G381900 Brast06G155400
Brast01G079600 Brast09G134800 Brast04G267600 Brast01G091400 Brast05G138600 Brast09G047000 Brast07G079000 Brast02G207700 Brast10G135800 Brast08G111900 Brast01G139200 Brast03G148200 Brast01G291200 Brast06G053600 Brast01G205700 Brast09G180300 Brast04G327400 Brast06G050400 Brast06G214700 Brast03G146800 Brast01G091600 Brast07G083700 Brast02G281200 Brast08G161600 Brast02G281300
Brast02G384700 Brast06G061000 Brast01G112400 Brast07G046600 Brast04G035000 Brast05G239000 Brast09G071700 Brast10G080800 Brast07G022200 Brast04G065400 Brast01G268200 Brast02G125000 Brast06G215400 Brast08G014500 Brast05G116600 Brast10G106700 Brast01G044900 Brast02G392700 Brast03G308500 Brast02G356500 Brast03G104800 Brast09G012900 Brast01G143100 Brast08G005800 Brast01G402800
Brast05G244000 Brast06G061600 Brast05G206000 Brast05G114300 Brast04G046300 Brast07G242800 Brast06G149100 Brast05G169200 Brast02G294200 Brast09G022300 Brast04G124100 Brast08G208700 Brast09G115400 Brast08G074600 Brast02G321200 Brast02G072500 Brast08G126900 Brast04G327300 Brast01G392000 Brast09G144200 Brast10G046100 Brast06G140700 Brast01G358800 Brast04G261100 Brast06G175700
Brast05G251000 Brast07G230000 Brast01G300900 Brast07G016600 Brast01G234300 Brast06G219200 Brast03G192000 Brast02G241600 Brast03G227900 Brast01G225000 Brast01G376800 Brast07G201700 Brast02G065500 Brast03G260400 Brast07G071200 Brast09G125400 Brast01G106000 Brast04G058200 Brast10G090100 Brast05G110100 Brast07G223400 Brast05G205000 Brast10G186600 Brast06G037400 Brast05G101100
Brast10G101800 Brast09G220100 Brast02G384600 Brast10G034300 Brast06G166900 Brast05G083400 Brast09G231300 Brast04G257700 Brast07G116200 Brast07G183600 Brast02G223300 Brast01G216900 Brast03G110300 Brast02G285200 Brast06G177900 Brast03G054400 Brast05G155100 Brast09G240700 Brast03G272000 Brast01G018400 Brast08G188300 Brast10G180200 Brast01G233000 Brast02G330400 Brast04G122700
Brast03G232700 Brast04G240700 Brast08G144600 Brast02G282300 Brast04G310700 Brast09G168000 Brast03G193400 Brast04G075700 Brast08G144500 Brast02G202200 Brast10G071200 Brast10G104700 Brast06G114500 Brast03G216800 Brast09G069900 Brast08G022900 Brast08G127600 Brast01G000100 Brast06G055400 Brast01G326900 Brast09G104800 Brast08G219400 Brast02G090000 Brast02G318100 Brast04G283200
Brast05G120800 Brast07G225900 Brast01G249600 Brast07G180800 Brast06G020300 Brast07G008900 Brast06G089600 Brast07G064100 Brast08G216300 Brast01G293900 Brast06G074800 Brast10G075300 Brast04G238000 Brast03G030700 Brast01G024800 Brast08G188400 Brast10G102400 Brast08G217500 Brast07G025700 Brast02G386800 Brast05G232500 Brast09G254300 Brast03G270200 Brast02G293800 Brast02G018200
Brast07G194300 Brast07G014900
